Isopentenyl diphosphate biosynthesis via mevalonate pathway in Calocera cornea HHB12733

Class: Isoprenoid biosynthesis. Proteins placed by automatic annotation (unreviewed entries).

Sub-pathway: isopentenyl diphosphate from (R)-mevalonate
Step 1 of 3: mevalonate kinase (EC 2.7.1.36). Genes: CALCODRAFT_433473 (A0A165GDW9)
  (R)-mevalonate + ATP = (R)-5-phosphomevalonate + ADP + H(+) [RHEA:17065]
Step 2 of 3: phosphomevalonate kinase (EC 2.7.4.2). Genes: CALCODRAFT_431934 (A0A165H570)
  (R)-5-phosphomevalonate + ATP = (R)-5-diphosphomevalonate + ADP [RHEA:16341]
Step 3 of 3: diphosphomevalonate decarboxylase (EC 4.1.1.33). Genes: CALCODRAFT_494306 (A0A165H4R6)
  (R)-5-diphosphomevalonate + ATP = isopentenyl diphosphate + ADP + CO2 + phosphate [RHEA:23732]
